MapMan bin: Solute transport > carrier-mediated transport > maltose transporter (MEX)
Species: Zea mays
Database: MapMan bin assignment (MapMan store resource 537)
Identifier: 24.2.14
Parent bin: Solute transport > carrier-mediated transport

Genes assigned to this bin (1):
- LOC100283084 (maltose excess protein 1-like)
